Pathway: Starch and sucrose metabolism - Helicovermis profundi
KEGG pathway hprf00500
Organism: Helicovermis profundi (Prokaryotes > Bacteria > Clostridia > Helicovermis)
Projected from a reference pathway through KEGG orthologs, so not all of it need apply to this organism.
Class: Metabolism > Carbohydrate metabolism

## Glycogen biosynthesis, glucose-1P => glycogen/starch (module M00854, complete in this genome)
Step 1: D-Glucose 1-phosphate => UDP-glucose. UTP + D-Glucose 1-phosphate <=> Diphosphate + UDP-glucose (R00289, EC 2.7.7.9). Catalysed by UTP--glucose-1-phosphate uridylyltransferase: galU (HLPR_23890).
Step 2: UDP-glucose => Amylose. Reaction R00292. No gene is listed for this step.
Step 3: From the substrate of step 1: D-Glucose 1-phosphate => ADP-glucose. ATP + D-Glucose 1-phosphate <=> Diphosphate + ADP-glucose (R00948, EC 2.7.7.27). Catalysed by glucose-1-phosphate adenylyltransferase: HLPR_06360, glgD (HLPR_06370).
Step 4: ADP-glucose => Amylose. ADP-glucose + Amylose <=> ADP + Amylose (R02421, EC 2.4.1.21). Catalysed by starch synthase: glgA (HLPR_06380).
Step 5: Amylose <=> Starch (R02110, EC 2.4.1.18). Catalysed by 1,4-alpha-glucan branching enzyme: glgB (HLPR_06350).

## Glycogen degradation, glycogen => glucose-6P (module M00855, complete in this genome)
Step 1: Starch => D-Glucose 1-phosphate. Starch + Orthophosphate <=> Amylose + D-Glucose 1-phosphate (R02111, EC 2.4.1.1). Catalysed by glycogen phosphorylase: HLPR_01440, HLPR_06390; 4-alpha-glucanotransferase: malQ (HLPR_01430); pullulanase: HLPR_06400.
Step 2: D-Glucose 1-phosphate <=> D-Glucose 6-phosphate (R08639, EC 5.4.2.2). Catalysed by phosphoglucomutase: HLPR_25570.

## Further reactions
  D-Glucose => D-Glucose 6-phosphate. ATP + D-Glucose <=> ADP + D-Glucose 6-phosphate (R00299, EC 2.7.1.2). Catalysed by glucokinase: HLPR_14930.
  alpha,alpha-Trehalose => D-Glucose + beta-D-Glucose 1-phosphate. alpha,alpha-Trehalose + Orthophosphate <=> D-Glucose + beta-D-Glucose 1-phosphate (R02727, EC 2.4.1.64). Catalysed by alpha,alpha-trehalose phosphorylase: HLPR_07040.
  beta-D-Glucose 1-phosphate <=> D-Glucose 6-phosphate (R11310, EC 5.4.2.6). Catalysed by beta-phosphoglucomutase: pgmB (HLPR_02640).
  D-Glucose 6-phosphate <=> D-Fructose 6-phosphate (R00771, EC 5.3.1.9). Catalysed by glucose-6-phosphate isomerase: HLPR_14940.
  Cellobiose => 6-Phospho-beta-D-glucosyl-(1,4)-D-glucose. Protein N(pi)-phospho-L-histidine + Cellobiose <=> Protein histidine + 6-Phospho-beta-D-glucosyl-(1,4)-D-glucose (R11172, EC 2.7.1.205). Catalysed by cellobiose PTS system EIIA component: licA (HLPR_20680); cellobiose PTS system EIIB component: HLPR_20700; cellobiose PTS system EIIC component: HLPR_20690.
  Starch <=> Dextrin + Maltose (R02112, EC 3.2.1.1). Catalysed by alpha-amylase: HLPR_01950.
  Maltose => D-Glucose + Amylose. Amylose + n D-Glucose <=> n Maltose (R05196, EC 2.4.1.25). Catalysed by 4-alpha-glucanotransferase: malQ.
  Maltodextrin => Maltose. Maltodextrin + H2O <=> Maltose (R11262, EC 3.2.1.1). Catalysed by alpha-amylase: HLPR_01950.
  D-Fructose => D-Fructose 6-phosphate. ATP + D-Fructose <=> ADP + D-Fructose 6-phosphate (R00760, EC 2.7.1.4). Catalysed by fructokinase: HLPR_07050.
  Sucrose <=> D-Fructose + D-Glucose 1-phosphate. Sucrose + Orthophosphate <=> D-Fructose + D-Glucose 1-phosphate (R00803, EC 2.4.1.7). Catalysed by sucrose phosphorylase: gtfA (HLPR_07070).

## Modules complete in this genome
  Glycogen degradation, glycogen => glucose-6P (M00855)
  Glycogen biosynthesis, glucose-1P => glycogen/starch (M00854)
